Metabolic network bigg_iAF987 of Geobacter metallireducens (strain ATCC 53774 / DSM 7210 / GS-15): one group of reactions.

- Pyruvate carboxylase (PC): hydrogencarbonate + ATP + pyruvate => ADP + H(+) + oxaloacetate + phosphate [cytoplasm]. Genes: Gmet_0816
- Acetyl-CoA carboxylase (ACCOAC): hydrogencarbonate + acetyl-CoA + ATP => malonyl-CoA + ADP + H(+) + phosphate [cytoplasm]. Genes: Gmet_1216 and Gmet_2476 and Gmet_0984 and Gmet_0983

Group: Ligases: forming carbon-carbon bonds (EC 6.4)
